A KEGG organism pathway
Organism: Flavobacterium dauae (Prokaryotes > Bacteria > Bacteroidota > Flavobacterium)
Projected from a reference pathway through KEGG orthologs, so not all of it need apply to this organism.

## Reactions
- Acetyl-CoA <=> Acetoacetyl-CoA. 2 Acetyl-CoA <=> CoA + Acetoacetyl-CoA (R00238, EC 2.3.1.9). Catalysed by acetyl-CoA C-acetyltransferase: NU10_08090.
- (S)-3-Hydroxy-3-methylglutaryl-CoA => Acetoacetate + Acetyl-CoA. (S)-3-Hydroxy-3-methylglutaryl-CoA <=> Acetyl-CoA + Acetoacetate (R01360, EC 4.1.3.4). Catalysed by hydroxymethylglutaryl-CoA lyase: NU10_04880.
- Succinate semialdehyde => Succinate. Succinate semialdehyde + NAD+ + H2O <=> Succinate + NADH + H+ (R00713, EC 1.2.1.16). Catalysed by succinate-semialdehyde dehydrogenase / glutarate-semialdehyde dehydrogenase: NU10_00825.
- Succinate semialdehyde => Succinate. Succinate semialdehyde + NADP+ + H2O <=> Succinate + NADPH + H+ (R00714, EC 1.2.1.16, 1.2.1.79). Catalysed by succinate-semialdehyde dehydrogenase / glutarate-semialdehyde dehydrogenase: NU10_00825.
- Succinate <=> Fumarate. Quinone + Succinate <=> Hydroquinone + Fumarate (R02164, EC 1.3.5.1). Catalysed by succinate dehydrogenase flavoprotein subunit: NU10_01620; succinate dehydrogenase iron-sulfur subunit: NU10_01625; succinate dehydrogenase cytochrome b subunit: NU10_01615.
- Crotonoyl-CoA => Butanoyl-CoA. Butanoyl-CoA + NAD+ <=> Crotonoyl-CoA + NADH + H+ (R01171, EC 1.3.1.44). Catalysed by enoyl-[acyl-carrier protein] reductase / trans-2-enoyl-CoA reductase (NAD+): NU10_08320.
- Crotonoyl-CoA <=> (S)-3-Hydroxybutanoyl-CoA. (S)-3-Hydroxybutanoyl-CoA <=> Crotonoyl-CoA + H2O (R03026, EC 4.2.1.150). Catalysed by short-chain-enoyl-CoA hydratase: NU10_10840.
- (S)-3-Hydroxybutanoyl-CoA <=> Acetoacetyl-CoA. (S)-3-Hydroxybutanoyl-CoA + NAD+ <=> Acetoacetyl-CoA + NADH + H+ (R01975, EC 1.1.1.35). Catalysed by 3-hydroxyacyl-CoA dehydrogenase: NU10_07780.
- (S)-3-Hydroxybutanoyl-CoA <=> Acetoacetyl-CoA. (S)-3-Hydroxybutanoyl-CoA + NADP+ <=> Acetoacetyl-CoA + NADPH + H+ (R01976, EC 1.1.1.157). Catalysed by 3-hydroxybutyryl-CoA dehydrogenase: NU10_05850.
- Maleic acid <=> Fumarate (R01087, EC 5.2.1.1). Catalysed by maleate isomerase: NU10_03175.
- Succinyl-CoA <=> Succinate. Succinyl-CoA + Acetate <=> Acetyl-CoA + Succinate (R10343, EC 2.8.3.18). Catalysed by succinyl-CoA:acetate CoA-transferase: NU10_06660.
- Propane => Propan-2-ol. Propane + NADH + H+ + Oxygen <=> Propan-2-ol + NAD+ + H2O (R10702, EC 1.14.13.227). Catalysed by propane monooxygenase reductase component: NU10_06575.

## Other genes on the map
- NU10_00585: CoA transferase subunit
- NU10_00580: CoA transferase subunit

This pathway is Butanoate metabolism - Flavobacterium dauae.
KEGG pathway fda00650
Class: Metabolism > Carbohydrate metabolism
